Organism: Campylobacter portucalensis. Proteins placed by automatic annotation (unreviewed entries).

Member: UDP-glucose 4-epimerase (EC 5.1.3.2). Genes: galE (F1B92_00085, A0A6L5WF62)
  UDP-alpha-D-glucose = UDP-alpha-D-galactose [RHEA:22168]

Pathway: galactose metabolism (carbohydrate metabolism) in Campylobacter portucalensis.
